Organism: Cellulomonas composti. Proteins placed by automatic annotation (unreviewed entries).

Other members. Genes: prcA (CCO02nite_01080, A0A511J615), pup (CCO02nite_01060, A0A511J627), pafA (CCO02nite_01090, A0A511J634), prcB (CCO02nite_01070, A0A511J6Y1)

Pathway: proteasomal Pup-dependent pathway (protein degradation) in Cellulomonas composti.
